A KEGG organism pathway
Organism: Brugia malayi (filaria) (Eukaryotes > Animals > other Ecdysozoa > Nematodes)
Genes are placed on KEGG's reference pathway by orthology. The organism may not use every step.
Only part of this genome's gene assignments is listed here.

Genes:
- Bma-mcm-5 (BM_BM13734): DNA replication licensing factor MCM5 [K02209; EC 5.6.2.3]
- Bma-mcm-7 (BM_BM3761): DNA replication licensing factor MCM7 [K02210; EC 5.6.2.3]
- Bma-mcm-4 (BM_BM6489): DNA replication licensing factor MCM4 [K02212; EC 5.6.2.3]
- Bma-pola-1 (BM_BM8339): DNA polymerase alpha subunit A [K02320; EC 2.7.7.7]
- Bma-pole-1 (BM_BM3809): DNA polymerase family B, exonuclease domain containing protein [K02324; EC 2.7.7.7]
- Bma-pole-2.1 (BM_BM14683): pole2 protein, putative [K02325; EC 2.7.7.7]
- Bma-pole-2.2 (BM_BM3181): DNA polymerase epsilon subunit B, putative [K02325; EC 2.7.7.7]
- Bm9124 (BM_BM9124): DNA polymerase epsilon p17 subunit, putative [K02326; EC 2.7.7.7]
- Bm9269 (BM_BM9269): DNA polymerase epsilon p17 subunit, putative [K02326; EC 2.7.7.7]
- Bm13796 (BM_BM13796): DNA polymerase delta catalytic subunit, putative [K02327; EC 2.7.7.7]
- Bm13974 (BM_BM13974): pold2-prov protein, putative [K02328]
- Bma-mcm-2 (BM_BM6301): DNA replication licensing factor MCM2 [K02540; EC 5.6.2.3]
- Bma-mcm-3 (BM_BM2368): DNA replication licensing factor MCM3 [K02541; EC 5.6.2.3]
- Bma-mcm-6 (BM_BM7504): DNA replication licensing factor MCM6 [K02542; EC 5.6.2.3]
- Bm13991 (BM_BM13991): DNA primase small subunit [K02684; EC 2.7.7.102]
- Bma-pri-2 (BM_BM6140): DNA primase large subunit [K02685]
- Bm394 (BM_BM394): Uncharacterized protein [K03504]
- Bma-crn-1 (BM_BM13951): Flap endonuclease-1, putative [K04799; EC 3.1.-.-]
- Bma-pcn-1 (BM_BM6156): proliferating cell nuclear antigen (PCNA), putative [K04802]
- Bm9861 (BM_BM9861): replication factor A 73 kDa subunit, putative [K07466]
- Bm8916 (BM_BM8916): uncharacterized protein [K10739]
- Bma-rnh-2 (BM_BM5780): ribonuclease H2 subunit A [K10743; EC 3.1.26.4]
- Bm14691 (BM_BM14691): ribonuclease H2 subunit C [K10745]
- Bma-lig-1 (BM_BM2459): DNA ligase, putative [K10747; EC 6.5.1.1, 6.5.1.6, 6.5.1.7]
- Bma-rfc-4 (BM_BM13798): replication factor C, 37kDa subunit, putative [K10755]
- Bma-rfc-2 (BM_BM13799): Activator 1 40 kDa subunit, putative [K10755]
- Bma-rfc-3 (BM_BM13932): Activator 1 38 kDa subunit (Replication factor C 38 kDa subunit), putative [K10756]

The pathway described above: DNA replication - Brugia malayi (filaria)
KEGG pathway bmy03030
Class: Genetic Information Processing > Replication and repair
